One subsystem of Nitrospiraceae bacterium isolate NOB01 (Dengtongchu/Genome-metabolic-model), a genome-scale metabolic model of Nitrospiraceae bacterium: 29 reactions and 9 genes.
The model file names no subsystems; reactions are grouped by the subsystem or pathway that their identifiers have in BiGG, VMH, KEGG or MetaCyc, so a group may be only a fragment of its pathway.

1. O3-Acetyl-L-serine acetate-lyase (adding hydrogen sulfide)
   O-Acetyl-L-serine + Reduced thioredoxin + Thiosulfate → Acetate + L-Cysteine + Sulfite + Oxidized thioredoxin + H+  (cytosol)
   Genes: MEX5214635_1

2. Gly-Cys aminopeptidase
   Gly-Cys + H2O ⇌ L-Cysteine + Glycine + H+  (cytosol)
   Genes: MEX5214873_1

3. Aminopeptidase
   Gly asn L + H2O ⇌ L-Asparagine + Glycine  (cytosol)
   Genes: MEX5214873_1

4. Aminopeptidase
   Gly asp L + H2O ⇌ L-Aspartate + Glycine  (cytosol)
   Genes: MEX5214873_1

5. Aminopeptidase
   Ala L asp L + H2O ⇌ L-Alanine + L-Aspartate  (cytosol)
   Genes: MEX5214873_1

6. L-alanine dehydrogenase, EC 1.4.1.1
   L-Alanine + H2O + NAD+ → H+ + NADH + Ammonium + Pyruvate  (cytosol)
   Genes: MEX5212705_1 or MEX5215329_1

7. Aminopeptidase
   Ala-Gln + H2O ⇌ L-Alanine + L-Glutamine  (cytosol)
   Genes: MEX5214873_1

8. Aminopeptidase
   H2O + H+ + Met L ala L C8H16N2O3S ⇌ L-Alanine + L-Methionine  (cytosol)
   Genes: MEX5214873_1

9. Aminopeptidase
   Ala-L-Thr-L + H2O ⇌ L-Alanine + L-Threonine  (cytosol)
   Genes: MEX5214873_1

10. Aminopeptidase
   L-alanylglycine + H2O ⇌ L-Alanine + Glycine  (cytosol)
   Genes: MEX5214873_1

11. Aminopeptidase
   Ala L glu L + H2O ⇌ L-Alanine + L-Glutamate  (cytosol)
   Genes: MEX5214873_1

12. Aminopeptidase
   Ala-Leu + H2O ⇌ L-Alanine + L-Leucine  (cytosol)
   Genes: MEX5214873_1

13. Aminopeptidase
   Ala-His + H2O ⇌ L-Alanine + L-Histidine  (cytosol)
   Genes: MEX5214873_1

14. Gly-Leu aminopeptidase
   Gly-Leu + H2O ⇌ Glycine + L-Leucine + H+  (cytosol)
   Genes: MEX5214873_1

15. Aminopeptidase
   Gly-Gln + H2O ⇌ L-Glutamine + Glycine  (cytosol)
   Genes: MEX5214873_1

16. Aminopeptidase
   Gly glu L + H2O ⇌ L-Glutamate + Glycine  (cytosol)
   Genes: MEX5214873_1

17. Ornithine transacetylase, EC 2.3.1.35
   N2-Acetyl-L-ornithine + L-Glutamate ⇌ N-Acetyl-L-glutamate + Ornithine  (cytosol)
   Genes: MEX5213566_1

18. Aminopeptidase
   Gly-Met + H2O ⇌ Glycine + L-Methionine  (cytosol)
   Genes: MEX5214873_1

19. Gly-Phe aminopeptidase
   Gly-Phe + H2O ⇌ Glycine + L-Phenylalanine + H+  (cytosol)
   Genes: MEX5214873_1

20. Gly-Try aminopeptidase
   Gly-Tyr + H2O ⇌ Glycine + L-Tyrosine + H+  (cytosol)
   Genes: MEX5214873_1

21. Phospho-threonine phosphatase
   H2O + L-Threonine O-3-phosphate ⇌ Phosphate + L-Threonine  (cytosol)

22. Threonine phosphotransferase
   O-Phospho-L-serine + L-Threonine → L-Serine + L-Threonine O-3-phosphate  (cytosol)
   Genes: MEX5215694_1

23. Histidinol-phosphatase
   H2O + L-Histidinol phosphate → L-Histidinol + Phosphate  (cytosol)
   Genes: MEX5213002_1

24. 5-methyltetrahydropteroyltriglutamate methyltransferase
   S-Adenosyl-L-homocysteine + H+ + 5 Methyltetrahydropteroyltri L glutamate C25H36N8O12 ⇌ S-Adenosyl-L-methionine + Tetrahydropteroyltri L glutamate C24H34N8O12  (cytosol)

25. Proline oxidase (L-proline, NADP), EC 1.5.1.2
   NADP+ + L-Proline → 1-Pyrroline-5-carboxylate + 2 H+ + NADPH  (cytosol)
   Genes: MEX5214856_1

26. 3-phosphoshikimate 1-carboxyvinyltransferase
   Phosphoenolpyruvate + Shikimate 5-phosphate ⇌ 5-O-(1-Carboxyvinyl)-3-phosphoshikimate + Phosphate  (cytosol)

27. PUTA3, EC 1.2.1.88, 1.5.1.12
   L-Glutamate 5-semialdehyde + H2O + NAD+ → L-Glutamate + 2 H+ + NADH  (cytosol)
   Genes: MEX5214856_1

28. Phosphoserine:homoserine phosphotransferase
   L-Homoserine + O-Phospho-L-serine → O-Phospho-L-homoserine + L-Serine  (cytosol)
   Genes: MEX5215694_1

29. Threonine synthase
   H2O + O-Phospho-L-homoserine → Phosphate + L-Threonine  (cytosol)
   Genes: MEX5213804_1

Genes: MEX5214635_1, MEX5212705_1, MEX5215329_1, MEX5214873_1, MEX5213002_1, MEX5213566_1, MEX5214856_1, MEX5215694_1, MEX5213804_1

Subsystem: Amino Acid Metabolism